UDP-N-acetyl-D-galactosamine biosynthesis III in Schizocladia ischiensis
Subsystem of phaeogem Schizocladia ischiensis, a genome-scale metabolic model of Schizocladia ischiensis. It holds 3 reactions and 10 genes.

1. beta-D-Glucose 6-phosphate ketol-isomerase
   α-D-glucose 6-phosphate ⇌ β-D-fructofuranose 6-phosphate  (cytosol)
   Genes: (S_ischiensis_contig13_2923_1) or (S_ischiensis_contig10_1363_1) or (S_ischiensis_contig31_9927_1 and S_ischiensis_contig31_9928_1) or (S_ischiensis_contig31_9927_1)

2. D-fructose-6-phosphate amidotransferase
   β-D-fructofuranose 6-phosphate + L-glutamine ⇌ D-glucosamine 6-phosphate + L-glutamate  (cytosol)
   Genes: (S_ischiensis_contig11_2216_1) or (S_ischiensis_contig3_9582_1) or (S_ischiensis_contig19_5165_1) or (S_ischiensis_contig11_2216_1 and S_ischiensis_contig19_5165_1)

3. RXN-13760
   UTP + H+ + N-acetyl-α-D-galactosamine 1-phosphate → diphosphate + UDP-N-acetyl-α-D-galactosamine  (cytosol)
   Genes: (S_ischiensis_contig45_13307_1) or (S_ischiensis_contig47_13601_1) or (S_ischiensis_contig101_1690_1)